# Chromatin organisation > DNA methylation > RNA-directed DNA methylation (RdDM) pathway > non-canonical RdDM pathway > protein factor (NERD)

Organism: Brachypodium distachyon
Source: MapMan bin assignment (PLAZA 5.0)

Genes assigned to this bin (3):
- LOC100833705 (zinc finger CCCH domain-containing protein 19)
- LOC100826729 (uncharacterized LOC100826729)
- LOC100835763 (zinc finger CCCH domain-containing protein 19)

Identifier: 12.5.1.15.1
Parent bin: Chromatin organisation > DNA methylation > RNA-directed DNA methylation (RdDM) pathway > non-canonical RdDM pathway
